GDNF/RET signaling axis
Organism: Canis familiaris. WikiPathways WP4830.
This pathway was inferred from Mus musculus pathway [WP4820_109222.gpml] with a 100.0% conversion rate.
Classified as: kidney cell; CAKUT; kidney disease; regulatory pathway

GDNF-RET signalling is at the core of the signalling network in kidney development. These signalling interactions between the metanephric mesenchyme and the nephric duct are crucial to ensure the induction of the ureter from the nephric duct.

Steps of the pathway (the order is not curated; it follows the arrows of the diagram):
1. (FOXC1, SOX11, FOXC2, ROBO2) inhibits GDNF
2. (IFT27, YIPF1) stimulates GLI3
3. GLI3 inhibits GREM1
4. GREM1 inhibits BMP4
5. BMP4 inhibits RET
6. ROBO2 leads to SLIT2
7. ROBO1 stimulates SLIT2 (PMID 29194579)
8. AGTR2 inhibits SPRY1
9. SPRY1 inhibits RET
10. FAT4 inhibits RET:GFRA1:GDNF complex
11. FAT4 binds RET
12. HNF1B stimulates GFRA1
13. HNF1B stimulates RET
14. HNF1B stimulates PAX2
15. PAX2 stimulates GATA3
16. GATA3 stimulates RET
17. (HOXC11, SIX2, HOXA11, EYA1, PAX2, SALL1, HOXD11) stimulates GDNF (PMID 15141091, 17785448)
18. GDNF binds RET (stimulated by GFRA1)
19. WT1 stimulates ALDH1A2 (PMID 32715478)
20. ALDH1A2 stimulates RET (PMID 10021334)
21. SOX17 inhibits CTNNB1 (PMID 20960469)
22. CTNNB1 inhibits GATA3 (PMID 19112489)
23. LHX1 leads to LHX1

Gene products (31): ALDH1A2, ROBO1, HNF1B, HOXC11, SIX2, WT1, HOXA11, RET, GFRA1, SPRY1, FOXC1, SOX17, EYA1, SOX11, PAX2, SALL1, AGTR2, FOXC2, GDNF, GATA3, FAT4, ROBO2, GLI3, BMP4, IFT27, YIPF1, LHX1, SLIT2, CTNNB1, GREM1, HOXD11

Diagram labels: Maintenance; Repulsion; Legend; Binding; Inhibition; GDNF/RET complex; Stimulation; Metanephric mesenchyme; Nephrogenic cord; Nephric duct
Notes on components:
- FAT4: Inhibits the complex by binding to RET and blocking complex formation.
Literature for components:
- EYA1: PMID 16971658, 9361030
- PAX2: PMID 16971658
- SALL1: PMID 16971658, 9425907
- CTNNB1: PMID 29357412
References:
- Grote D et al. (2008) Gata3 acts downstream of beta-catenin signaling to prevent ectopic metanephric kidney induction. PLoS Genet. PMID 19112489
- Ruf RG et al. (2004) SIX1 mutations cause branchio-oto-renal syndrome by disruption of EYA1-SIX1-DNA complexes. Proc Natl Acad Sci U S A. PMID 15141091
- Rasmussen M et al. (2018) Targeted gene sequencing and whole-exome sequencing in autopsied fetuses with prenatally diagnosed kidney anomalies. Clin Genet. PMID 29194579
- Gimelli S et al. (2010) Mutations in SOX17 are associated with congenital anomalies of the kidney and the urinary tract. Hum Mutat. PMID 20960469
- Boivin FJ et al. (2018) β-Catenin in stromal progenitors controls medullary stromal development. Am J Physiol Renal Physiol. PMID 29357412
- Weiss AC et al. (2020) Expansion of the renal capsular stroma, ureteric bud branching defects and cryptorchidism in mice with Wilms tumor 1 gene deletion in the stromal compartment of the developing kidney. J Pathol. PMID 32715478
- Abdelhak S et al. (1997) Clustering of mutations responsible for branchio-oto-renal (BOR) syndrome in the eyes absent homologous region (eyaHR) of EYA1. Hum Mol Genet. PMID 9361030
- Mendelsohn C et al. (1999) Stromal cells mediate retinoid-dependent functions essential for renal development. Development. PMID 10021334
- Kozlov VM et al. (2020) Duplex kidney formation: developmental mechanisms and genetic predisposition. F1000Res. PMID 32030122
- Kohlhase J et al. (1998) Mutations in the SALL1 putative transcription factor gene cause Townes-Brocks syndrome. Nat Genet. PMID 9425907
- Weber S et al. (2006) Prevalence of mutations in renal developmental genes in children with renal hypodysplasia: results of the ESCAPE study. J Am Soc Nephrol. PMID 16971658
- Gong KQ et al. (2007) A Hox-Eya-Pax complex regulates early kidney developmental gene expression. Mol Cell Biol. PMID 17785448